L-arginine biosynthesis in Micrococcus luteus NCTC 2665

Class: Amino-acid biosynthesis. Proteins placed by automatic annotation (unreviewed entries).

Sub-pathway: N(2)-acetyl-L-ornithine from L-glutamate
Step 1 of 4: amino-acid N-acetyltransferase (EC 2.3.1.1); glutamate N-acetyltransferase (EC 2.3.1.35). Genes: argJ (Mlut_14410, C5CAN2)
  L-glutamate + acetyl-CoA = N-acetyl-L-glutamate + CoA + H(+) [RHEA:24292]
  N(2)-acetyl-L-ornithine + L-glutamate = N-acetyl-L-glutamate + L-ornithine [RHEA:15349]
Step 2 of 4: acetylglutamate kinase (EC 2.7.2.8). Genes: argB (Mlut_14400, C5CAN1)
  N-acetyl-L-glutamate + ATP = N-acetyl-L-glutamyl 5-phosphate + ADP [RHEA:14629]
Step 4 of 4: acetylornithine transaminase (EC 2.6.1.11). Genes: argD (Mlut_14390, C5CAN0)
  N(2)-acetyl-L-ornithine + 2-oxoglutarate = N-acetyl-L-glutamate 5-semialdehyde + L-glutamate [RHEA:18049]

Sub-pathway: carbamoyl phosphate from bicarbonate
Step 1 of 1: carbamoyl-phosphate synthase (glutamine-hydrolyzing) (EC 6.3.5.5). Genes: carA (Mlut_12590, C5CCF2)
  hydrogencarbonate + L-glutamine + 2 ATP + H2O = carbamoyl phosphate + L-glutamate + 2 ADP + phosphate + 2 H(+) [RHEA:18633]
  L-glutamine + H2O = L-glutamate + NH4(+) [RHEA:15889]

Sub-pathway: L-arginine from L-ornithine and carbamoyl phosphate
Step 3 of 3: argininosuccinate lyase (EC 4.3.2.1). Genes: argH (Mlut_14330, C5CAM4)
  2-(N(omega)-L-arginino)succinate = fumarate + L-arginine [RHEA:24020]

Not placed at a step:
Other members. Genes: argR (Mlut_14370, C5CAM8)
